# Caprolactam degradation - Janthinobacterium tructae
KEGG pathway jas00930
Organism: Janthinobacterium tructae (Prokaryotes > Bacteria > Betaproteobacteria > Janthinobacterium)
The steps and any description are KEGG's general ones. This genome's genes are matched to them by orthology.
Class: Metabolism > Xenobiotics biodegradation and metabolism

Reactions
- epsilon-Caprolactone => 6-Hydroxyhexanoic acid. epsilon-Caprolactone + H2O <=> 6-Hydroxyhexanoic acid (R03751, EC 3.1.1.17). Catalysed by gluconolactonase: FJQ89_24525.
- Adipyl-CoA => 5-Carboxy-2-pentenoyl-CoA. Adipyl-CoA + FAD <=> 5-Carboxy-2-pentenoyl-CoA + FADH2 (R06943, EC 1.3.99.-). Catalysed by acyl-CoA dehydrogenase: FJQ89_00850.
